Path2Models BMID000000141691: Benzoate degradation
Organism: Rickettsia peacockii (strain Rustic)
1 reaction and 1 gene.
The model assigns no subsystems; reactions are grouped by the KEGG pathway of their KEGG reaction, so a group may be only a fragment of its pathway. Arrows are two-way because the pipeline did not curate directions.

1. Protocatechuate:oxygen 3,4-oxidoreductase (decyclizing), EC 1.13.11.3
   2 H(+) + 3-carboxy-cis,cis-muconate(3-) <=> 3,4-dihydroxybenzoate + dioxygen  (intracellular)
   Genes: RPR_05810
   KEGG R01631